Organism: Sylvietta virens. Proteins placed by automatic annotation (unreviewed entries).

Sub-pathway: dUMP from dCTP (dUTP route)
Step 2 of 2: dUTP diphosphatase (EC 3.6.1.23). Genes: Dut (SYLVIR_R10969, A0A7L0L5S4)
  dUTP + H2O = dUMP + diphosphate + H(+) [RHEA:10248]

Pathway: dUMP biosynthesis (pyrimidine metabolism) in Sylvietta virens.
